Fatty acid biosynthesis in Mycetocola zhadangensis

Class: Lipid metabolism. Proteins placed by automatic annotation (unreviewed entries).

Member: beta-ketoacyl-[acyl-carrier-protein] synthase III (EC 2.3.1.180). Genes: fabH (D9V28_04115, A0A3L7J678)
  malonyl-[ACP] + acetyl-CoA + H(+) = 3-oxobutanoyl-[ACP] + CO2 + CoA [RHEA:12080]
Member: beta-ketoacyl-[acyl-carrier-protein] synthase I (EC 2.3.1.41); beta-ketoacyl-[acyl-carrier-protein] synthase II (EC 2.3.1.179). Genes: D9V28_04105 (A0A3L7JC14)
  a fatty acyl-[ACP] + malonyl-[ACP] + H(+) = a 3-oxoacyl-[ACP] + holo-[ACP] + CO2 [RHEA:22836]
  (9Z)-hexadecenoyl-[ACP] + malonyl-[ACP] + H(+) = 3-oxo-(11Z)-octadecenoyl-[ACP] + holo-[ACP] + CO2 [RHEA:55040]
Other members. Genes: acpP (D9V28_04110, A0A3L7J5X7)
